Aromatic Compounds Degradation, B Ketoadipate pathway in Sandaracinus amylolyticus DSM 53668
Subsystem of EMBL GEMs Sandaracinus amylolyticus DSM 53668, a genome-scale metabolic model of Sandaracinus amylolyticus DSM 53668. It holds 5 reactions and 1 gene.
The model file names no subsystems; reactions are grouped by the subsystem or pathway that their identifiers have in BiGG, VMH, KEGG or MetaCyc, so a group may be only a fragment of its pathway.

1. Protocatechuate 3 4 dioxygenase (PCADYOX), EC 1.13.11.3
   O2 + 3,4-Dihydroxybenzoate -> 2 H+ + Cis,cis-Butadiene-1,2,4-tricarboxylate  (cytosol)

2. MUCCY kt (MUCCY_kt), EC 5.5.1.2
   H+ + Cis,cis-Butadiene-1,2,4-tricarboxylate -> 4-Carboxymuconolactone  (cytosol)

3. 4CMLCL kt (4CMLCL_kt), EC 4.1.1.44
   H+ + 4-Carboxymuconolactone -> CO2 + 5-Oxo-4,5-dihydrofuran-2-acetate  (cytosol)

4. 3-oxoadipate enol-lactone hydrolase (OXOAEL), EC 3.1.1.24
   H2O + 5-Oxo-4,5-dihydrofuran-2-acetate -> H+ + 3-Oxoadipate  (cytosol)
   Genes: WP_083457493.1

5. 3-oxoadipate CoA-transferase (3OADPCOAT), EC 2.8.3.6
   Succinyl-CoA + 3-Oxoadipate -> 3-Oxoadipyl-CoA + Succinate  (cytosol)